Lipid metabolism > lipid degradation > fatty acid degradation > core beta-oxidation > ACX acyl CoA oxidase
Ostreococcus lucimarinus, MapMan bin assignment (Mercator4 X4, Ensembl Plants 39)

Identifier: 5.7.3.2.1
Parent bin: Lipid metabolism > lipid degradation > fatty acid degradation > core beta-oxidation

Genes assigned to this bin (2):
- OSTLU_13743 (predicted protein)
- OSTLU_26886 (predicted protein)
